Organism: Acetomicrobium hydrogeniformans
Category: Metabolite Pathway / Metabolic
Propagated by homology from SMP0002108

## Summary
2-O-α-Mannosyl-D-glycerate (MG; also named as Alpha-Mannosylglycerate) is an organic compound that will affect the osmosis in hyperthermophilic archaea and bacteria. In E.coli, 2-O-α-mannosyl-D-glycerate PTS permease (mngA) import MG into cell, and then phosphorylate MG to 2-O-(6-phospho-α-mannosyl)-D-glycerate by phosphocarrier protein HPr. 2-O-(6-phospho-α-mannosyl)-D-glycerate is converted to glyceric acid as well as mannose 6-phosphate by alpha-mannosidase mngB. Finally, glyceric acid is catalyzed to 2-Phospho-D-glyceric acid with ATP as energy source by Glycerate kinase 2. E.coli can't use MG as osmotic stress protection, but it can use MG as a carbon source.

## Proteins
Phosphocarrier protein HPr

## Genes in the diagram
GX397_05760, HMPREF1705_02713, GX397_04395, HMPREF1705_03000

## Compounds and other labels in the diagram
2(α-D-Mannosyl)-D-glycerate; 2-O-(6-Phospho-α-mannosyl)-D-glycerate; 2-Phospho-D-glyceric acid; Adenosine diphosphate; Adenosine triphosphate; Gluconeogenesis; Glyceric acid; Hydrogen Ion; L-Malic acid; Mannose 6-phosphate; Protein; Water

Pathway: 2-O-alpha-Mannosyl-D-glycerate Degradation (SMP0489551, PW513406)